One subsystem of AGORA2 Shigella flexneri 5a str M90T, a genome-scale metabolic model of Shigella flexneri 5a str M90T, version 2.01: 24 reactions and 21 genes.

1. 4-amino-4-deoxychorismate synthase, EC 2.6.1.85
   chorismate + L-glutamine → 4-amino-4-deoxychorismate + L-glutamate  (cytosol)
   Genes: 1086030.3.1545_22.peg or 1086030.3.3644_21.peg

2. 4-aminobenzoate synthase, EC 4.1.3.38
   4-amino-4-deoxychorismate → 4-Aminobenzoate + H+ + Pyruvate  (cytosol)
   Genes: 1086030.3.1218.peg

3. dihydropteroate synthase, EC 2.5.1.15
   2-Amino-4-hydroxy-6-hydroxymethyl-7,8-dihydropteridine + 4-Aminobenzoate → Dihydropteroate + H2O  (cytosol)
   Genes: Shigella_flexneri_5a_str_M90T__.RAST.CDS.4867

4. dihydrofolate synthase, EC 6.3.2.12
   ATP + Dihydropteroate + L-glutamate → ADP + 7,8-Dihydrofolate + H+ + phosphate  (cytosol)
   Genes: 1086030.3.2600_11_19.peg

5. dihydrofolate reductase, EC 1.5.1.3
   7,8-Dihydrofolate + NADP+ ⇌ Folate + NADPH  (cytosol)
   Genes: Shigella_flexneri_5a_str_M90T__.RAST.CDS.1697 or (Shigella_flexneri_5a_str_M90T__.RAST.CDS.3515 or Shigella_flexneri_5a_str_M90T__.RAST.CDS.3516)

6. Dihydrofolate Reductase, EC 1.5.1.3
   7,8-Dihydrofolate + H+ + NADPH ⇌ NADP+ + 5,6,7,8-Tetrahydrofolate  (cytosol)
   Genes: 1086030.3.44_12.peg or 1086030.3.45_12.peg

7. TetrahydrofolateL-glutamate gamma-ligase (ADP-forming), EC 6.3.2.17
   ATP + L-glutamate + 5,6,7,8-Tetrahydrofolate → ADP + H+ + phosphate + Tetrahydrofolyl-[Glu](2)  (cytosol)
   Genes: 1086030.3.2600_11_19.peg

8. dihydropteroate synthase, EC 2.5.1.15
   2-Amino-4-hydroxy-6-hydroxymethyl-7,8-dihydropteridine diphosphate + 4-Aminobenzoate → Dihydropteroate + Diphosphate  (cytosol)
   Genes: 1086030.3.3488.peg

9. Folylpolyglutamate Synthetase (10Fthf), EC 6.3.2.17
   10-Formyltetrahydrofolate + ATP + 4 L-glutamate → 10-formyltetrahydrofolate-[Glu](5) + ADP + 3 H2O + H+ + phosphate  (cytosol)
   Genes: Shigella_flexneri_5a_str_M90T__.RAST.CDS.827 and Shigella_flexneri_5a_str_M90T__.RAST.CDS.827

10. alkaline phosphatase (Dihydroneopterin), EC 3.1.3.1
   7,8-dihydroneopterin 3-triphosphate(4-) + 3 H2O → Dihydroneopterin + 2 H+ + 3 phosphate  (cytosol)
   Genes: Shigella_flexneri_5a_str_M90T__.RAST.CDS.3170

11. dihydroneopterin aldolase, EC 4.1.2.25
   Dihydroneopterin → 2-Amino-4-hydroxy-6-hydroxymethyl-7,8-dihydropteridine + glycolaldehyde  (cytosol)
   Genes: 1086030.3.3370_7.peg

12. 2-amino-4-hydroxy-6-hydroxymethyldihydropteridine diphosphokinase, EC 2.7.6.3
   2-Amino-4-hydroxy-6-hydroxymethyl-7,8-dihydropteridine + ATP → 2-Amino-4-hydroxy-6-hydroxymethyl-7,8-dihydropteridine diphosphate + AMP + H+  (cytosol)
   Genes: 1086030.3.136.peg

13. Meso-diaminopimelate D-dehydrogenase, EC 1.4.1.16
   meso-2,6-Diaminoheptanedioate + H2O + NADP+ ⇌ H+ + L-2-Amino-6-oxopimelate + NADPH + Ammonium  (cytosol)
   Genes: 1086030.3.3175.peg

14. Dihydroneopterin triphosphate pyrophosphatase, EC 3.6.1.-
   7,8-dihydroneopterin 3-triphosphate(4-) + H2O → Dihydroneopterin monophosphate + H+ + Diphosphate  (cytosol)

15. Dihydroneopterin monophosphate dephosphorylase, EC 3.6.1.-
   Dihydroneopterin monophosphate + H2O → Dihydroneopterin + phosphate  (cytosol)

16. 5-Formethyltetrahydrofolate Cyclo-Ligase, EC 6.3.3.2
   5-formyltetrahydrofolate(2-) + ATP → ADP + 5,10-Methenyltetrahydrofolate + phosphate  (cytosol)
   Genes: Shigella_flexneri_5a_str_M90T__.RAST.CDS.201

17. Methenyltetrahydrofolate Cyclohydrolase, EC 3.5.4.9
   H2O + 5,10-Methenyltetrahydrofolate ⇌ 10-Formyltetrahydrofolate + H+  (cytosol)
   Genes: Shigella_flexneri_5a_str_M90T__.RAST.CDS.3014 and Shigella_flexneri_5a_str_M90T__.RAST.CDS.3014

18. formyltetrahydrofolate deformylase, EC 3.5.1.10
   10-Formyltetrahydrofolate + H2O → Formate + H+ + 5,6,7,8-Tetrahydrofolate  (cytosol)
   Genes: Shigella_flexneri_5a_str_M90T__.RAST.CDS.2135

19. Methylenetetrahydrofolate Dehydrogenase (NADP), EC 1.5.1.5
   5,10-Methylenetetrahydrofolate + NADP+ ⇌ 5,10-Methenyltetrahydrofolate + NADPH  (cytosol)
   Genes: Shigella_flexneri_5a_str_M90T__.RAST.CDS.3014 and Shigella_flexneri_5a_str_M90T__.RAST.CDS.3014

20. methylenetetrahydrofolate reductase NADPH2, EC 1.5.1.20
   5-Methyltetrahydrofolate + NADP+ ⇌ 2 H+ + 5,10-Methylenetetrahydrofolate + NADPH  (cytosol)
   Genes: Shigella_flexneri_5a_str_M90T__.RAST.CDS.4013

21. GTP 7, 8-8, 9-Dihydrolase, EC 3.5.4.16
   GTP + H2O → Formamidopyrimidine nucleoside triphosphate  (cytosol)
   Genes: Shigella_flexneri_5a_str_M90T__.RAST.CDS.1000

22. Formamidopyrimidine Nucleoside Triphosphate 7, 8-8, 9-Dihydrolase, EC 3.5.4.16
   Formamidopyrimidine nucleoside triphosphate + H2O → 2,5-Diaminopyrimidine nucleoside triphosphate + Formate + H+  (cytosol)
   Genes: Shigella_flexneri_5a_str_M90T__.RAST.CDS.1000

23. GTP 7, 8-8, 9-Dihydrolase, EC 3.5.4.16
   2,5-Diaminopyrimidine nucleoside triphosphate → 2,5-Diamino-6-(5-triphosphoryl-3,4-trihydroxy-2-oxopentyl)- amino-4-oxopyrimidine  (cytosol)
   Genes: Shigella_flexneri_5a_str_M90T__.RAST.CDS.1000

24. 2-Amino-4-Hydroxy-6- (Erythro-1, 2, 3-Trihydroxypropyl) Dihydropteridine Triphosphate 7, 8-8, 9-Dihydrolase, EC 3.5.4.16
   7,8-dihydroneopterin 3-triphosphate(4-) + H2O → 2,5-Diamino-6-(5-triphosphoryl-3,4-trihydroxy-2-oxopentyl)- amino-4-oxopyrimidine  (cytosol)
   Genes: Shigella_flexneri_5a_str_M90T__.RAST.CDS.1000

Genes: 1086030.3.1218.peg, 1086030.3.1545_22.peg, 1086030.3.3644_21.peg, Shigella_flexneri_5a_str_M90T__.RAST.CDS.3170, 1086030.3.3175.peg, Shigella_flexneri_5a_str_M90T__.RAST.CDS.1697, Shigella_flexneri_5a_str_M90T__.RAST.CDS.3515, Shigella_flexneri_5a_str_M90T__.RAST.CDS.3516, 1086030.3.44_12.peg, 1086030.3.45_12.peg, 1086030.3.2600_11_19.peg, 1086030.3.3370_7.peg, Shigella_flexneri_5a_str_M90T__.RAST.CDS.4867, 1086030.3.3488.peg, Shigella_flexneri_5a_str_M90T__.RAST.CDS.827, Shigella_flexneri_5a_str_M90T__.RAST.CDS.201, Shigella_flexneri_5a_str_M90T__.RAST.CDS.2135, 1086030.3.136.peg, Shigella_flexneri_5a_str_M90T__.RAST.CDS.4013, Shigella_flexneri_5a_str_M90T__.RAST.CDS.3014, Shigella_flexneri_5a_str_M90T__.RAST.CDS.1000

Subsystem: Folate metabolism